MapMan bin: Protein modification > lipidation > Cys-linked S-acylation > protein S-acyltransferase
Species: Calamus simplicifolius
Database: MapMan bin assignment (PLAZA 5.0)
Identifier: 18.3.3.1
Parent bin: Protein modification > lipidation > Cys-linked S-acylation

Genes assigned to this bin (6):
CALSI_Maker00031214, CALSI_Maker00019252, CALSI_Maker00049943, CALSI_Maker00019328, CALSI_Maker00032372, CALSI_Maker00027300
